Oxidative phosphorylation - Danio rerio (zebrafish)
KEGG pathway dre00190
Organism: Danio rerio (zebrafish) (Eukaryotes > Animals > Fishes > Cypriniformes)
Derived from the reference map by orthology, which does not show that the pathway is active here.
Class: Metabolism > Energy metabolism

Reactions
Succinate + Quinone => Fumarate + Hydroquinone. Quinone + Succinate <=> Hydroquinone + Fumarate (R02164, EC 1.3.5.1). Catalysed by succinate dehydrogenase (ubiquinone) flavoprotein subunit: sdha (393884); succinate dehydrogenase (ubiquinone) iron-sulfur subunit: sdhb (562149); succinate dehydrogenase (ubiquinone) cytochrome b560 subunit: sdhc (445129); succinate dehydrogenase (ubiquinone) membrane anchor subunit: sdhda (436762), sdhdb (445500).
Ubiquinone + NADH + H+ => Ubiquinol + NAD+. Ubiquinone + NADH + H+ + 4 H+ <=> Ubiquinol + NAD+ + 4 H+ (R11945, EC 7.1.1.2). Catalysed by NADH-ubiquinone oxidoreductase chain 1: mt-nd1 (140531); NADH-ubiquinone oxidoreductase chain 2: mt-nd2 (140532); NADH-ubiquinone oxidoreductase chain 3: mt-nd3 (140533); NADH-ubiquinone oxidoreductase chain 4: mt-nd4 (140534); NADH-ubiquinone oxidoreductase chain 4L: mt-nd4l (140538); NADH-ubiquinone oxidoreductase chain 5: mt-nd5 (140535); NADH-ubiquinone oxidoreductase chain 6: mt-nd6 (140536); NADH dehydrogenase (ubiquinone) Fe-S protein 1: ndufs1 (493605); NADH dehydrogenase (ubiquinone) Fe-S protein 2: ndufs2 (553672); NADH dehydrogenase (ubiquinone) Fe-S protein 3: ndufs3 (550451); NADH dehydrogenase (ubiquinone) Fe-S protein 7: ndufs7 (796997); NADH dehydrogenase (ubiquinone) Fe-S protein 8: ndufs8a (406413), ndufs8b (554100); NADH dehydrogenase (ubiquinone) flavoprotein 1: ndufv1 (445291); NADH dehydrogenase (ubiquinone) flavoprotein 2: ndufv2 (393720).
Ubiquinone + Succinate <=> Ubiquinol + Fumarate (R13223, EC 1.3.5.1). Catalysed by succinate dehydrogenase (ubiquinone) flavoprotein subunit: sdha; succinate dehydrogenase (ubiquinone) iron-sulfur subunit: sdhb.

Other genes on the map
ndufc1 (100000992): NADH dehydrogenase [ubiquinone] 1 subunit C1, mitochondrial [K03967]
cox5bb (100002384): cytochrome c oxidase subunit 5B, mitochondrial-like [K02265]
ndufa4l2a (100003066): NADH dehydrogenase [ubiquinone] 1 alpha subcomplex subunit 4-like 2 [K03948]
tcirg1a (100003139): V-type proton ATPase 116 kDa subunit a 3 [K02154]
atp6ap1a (100004566): ATPase H+ transporting accessory protein 1a precursor [K03662]
cox11 (100005158): COX11 homolog, cytochrome c oxidase assembly protein [K02258]
lhpp (100073345): phospholysine phosphohistidine inorganic pyrophosphate phosphatase [K11725; EC 3.6.1.1, 3.1.3.-]
si:dkey-85n7.8 (100330915): cytochrome c oxidase subunit 8 [K02273]
ndufb3 (100332034): NADH dehydrogenase [ubiquinone] 1 beta subcomplex subunit 3 [K03959]
si:ch73-173p19.2 (100332691): V-type H+-transporting ATPase subunit a [K02154]
uqcr10 (100333064): cytochrome b-c1 complex subunit 9 [K00419]
uqcr11 (100333135): cytochrome b-c1 complex subunit 10 [K00420]
cox7a2b (100535363): cytochrome c oxidase subunit 7a [K02270]
100535765
ndufv3 (100537318): NADH dehydrogenase [ubiquinone] flavoprotein 3, mitochondrial isoform X1 [K03944]
atp6v1c2 (100538220): V-type proton ATPase subunit C 1-B [K02148]
atp6v1e1a (108179059): V-type proton ATPase subunit E 1a [K02150]
mt-cyb (140512): cytochrome b [K00412]
mt-atp6 (140519): ATP synthase F0 subunit 6 [K02126]
mt-atp8 (140520): ATP synthase F0 subunit 8 [K02125]
mt-co1 (140539): cytochrome c oxidase subunit I [K02256; EC 7.1.1.9]
mt-co2 (140540): cytochrome c oxidase subunit II [K02261]
mt-co3 (140541): cytochrome c oxidase subunit III [K02262]
coxfa4l2 (141386390): NADH dehydrogenase (ubiquinone) 1 alpha subcomplex subunit 4 [K03948]
atp6v1e1b (192335): V-type proton ATPase subunit E 1 [K02150]
atp6v0ca (192336): ATPase H+ transporting V0 subunit ca [K02155]
atp6ap1b (195824): V-type proton ATPase subunit S1b [K03662]
atp6v1h (286779): V-type proton ATPase subunit H isoform 1 [K02144]
atp6v0b (321724): V-type proton ATPase 21 kDa proteolipid subunit c'' [K03661]
ndufa10 (321951): NADH dehydrogenase [ubiquinone] 1 alpha subcomplex subunit 10, mitochondrial [K03954]
uqcrc2b (322549): cytochrome b-c1 complex subunit 2, mitochondrial [K00415]
atp6v0d1 (322811): V-type proton ATPase subunit d 1 [K02146]
atp6v0a1a (324307): V-type proton ATPase 116 kDa subunit a isoform 1a [K02154]
atp6v0cb (325402): ATPase H+ transporting V0 subunit cb [K02155]
ndufab1b (325712): acyl carrier protein, mitochondrial [K03955]
cox5ab (326962): cytochrome c oxidase subunit Vab [K02264]
cox4i1 (326975): cytochrome c oxidase subunit 4 isoform 1, mitochondrial [K02263]
atp5mg (326977): ATP synthase subunit g, mitochondrial [K02140]
atp6v1g1 (335025): V-type proton ATPase subunit G 1 [K02152]
atp5po (335191): ATP synthase subunit O, mitochondrial [K02137]
atp5f1d (335709): ATP synthase subunit delta, mitochondrial [K02134]
cox7a2l (335751): cytochrome c oxidase subunit VIIa polypeptide 3 [K02270]
cox6a1 (335774): cytochrome c oxidase subunit 6A1, mitochondrial [K02266]
cox7c (336118): cytochrome c oxidase, subunit VIIc [K02272]
atp5f1c (336957): ATP synthase subunit gamma, mitochondrial isoform b [K02136]
atp6v1ab (337583): V-type proton ATPase catalytic subunit A [K02145; EC 7.1.2.2]
atp6v1b2a (359839): V-type proton ATPase subunit B, kidney isoform [K02147]
atp6v1b2b (359840): V-type proton ATPase subunit B, brain isoform [K02147]
atp6v1c1a (368907): V-type proton ATPase subunit C 1-A [K02148]
cox6b2 (393478): cytochrome c oxidase subunit VIb polypeptide 2 [K02267]
ndufa11 (393497): NADH dehydrogenase [ubiquinone] 1 alpha subcomplex subunit 11 [K03956]
atp5pd (393675): ATP synthase subunit d, mitochondrial [K02138]
ndufa13 (393687): NADH dehydrogenase [ubiquinone] 1 alpha subcomplex subunit 13 [K11353]
ndufa8 (393700): NADH dehydrogenase [ubiquinone] 1 alpha subcomplex subunit 8 [K03952]
ndufb10 (393703): NADH dehydrogenase [ubiquinone] 1 beta subcomplex subunit 10 [K03966]
ppa1a (393706): inorganic pyrophosphatase 2, mitochondrial [K01507; EC 3.6.1.1]
ndufb2 (393764): NADH dehydrogenase [ubiquinone] 1 beta subcomplex subunit 2, mitochondrial [K03958]
cox4i2 (393776): cytochrome c oxidase subunit IV isoform 2 [K02263]
ndufb6 (393781): NADH dehydrogenase [ubiquinone] 1 beta subcomplex subunit 6 [K03962]
uqcrc1 (393793): cytochrome b-c1 complex subunit 1, mitochondrial [K00414]
ndufb7 (393821): NADH dehydrogenase [ubiquinone] 1 beta subcomplex subunit 7 [K03963]
ndufb8 (393829): NADH dehydrogenase [ubiquinone] 1 beta subcomplex subunit 8, mitochondrial [K03964]
atp6v1d (393935): V-type proton ATPase subunit D [K02149]
ndufa6 (393943): NADH dehydrogenase [ubiquinone] 1 alpha subcomplex subunit 6 [K03950]
atp6v1aa (394110): ATPase H+ transporting V1 subunit Aa [K02145; EC 7.1.2.2]
atp5mc3a (394151): ATP synthase F(0) complex subunit C3, mitochondrial [K02128]
cox15 (394181): heme A synthase COX15 [K02259; EC 1.17.99.9]
cox4i1l (402880): cytochrome c oxidase subunit 4 isoform 1, mitochondrial [K02263]
atp5mf (402883): ATP synthase subunit f, mitochondrial [K02130]
ppa2 (402961): inorganic pyrophosphatase 2, mitochondrial [K01507; EC 3.6.1.1]
coxfa4b (406298): cytochrome c oxidase subunit NDUFA4 [K03948]
atp5mc1 (406301): ATP synthase F(0) complex subunit C1, mitochondrial [K02128]
ndufb4 (406306): NADH dehydrogenase [ubiquinone] 1 beta subcomplex subunit 4 [K03960]
tcirg1b (406342): T cell immune regulator 1, ATPase H+ transporting V0 subunit a3b [K02154]
uqcrfs1 (406359): cytochrome b-c1 complex subunit Rieske, mitochondrial [K00411; EC 7.1.1.8]
atp5pf (406599): ATP synthase-coupling factor 6, mitochondrial [K02131]
coxfa4a (406726): NADH dehydrogenase (ubiquinone) 1 alpha subcomplex 4, like [K03948]
cycsb (415158): cytochrome c [K08738]
ndufa1 (415243): NADH dehydrogenase [ubiquinone] 1 alpha subcomplex subunit 1 [K03945]
cox5ba (415253): uncharacterized protein LOC415253 [K02265]
uqcrq (436768): cytochrome b-c1 complex subunit 8 [K00418]
atp6v1f (436799): V-type proton ATPase subunit F [K02151]
uqcrc2a (436930): ubiquinol-cytochrome c reductase core protein II [K00415]
cox6b1 (436968): cytochrome c oxidase subunit VIb-like [K02267]
ndufa7 (445042): NADH dehydrogenase [ubiquinone] 1 alpha subcomplex subunit 7 [K03951]
ndufa3 (445122): NADH dehydrogenase [ubiquinone] 1 alpha subcomplex subunit 3 [K03947]
ndufs6 (447913): NADH dehydrogenase [ubiquinone] iron-sulfur protein 6, mitochondrial [K03939]
cox17 (447914): COX17 homolog, cytochrome c oxidase assembly protein [K02260]
cox6a2 (447942): cytochrome c oxidase subunit VIa-like [K02266]
atp6v1c1b (449655): V-type proton ATPase subunit C 1-B [K02148]
atp5pb (449787): ATP synthase F(0) complex subunit B1, mitochondrial [K02127]
atp6v0e1 (450017): V-type proton ATPase subunit e 1 [K02153]
cox6c (494577): cytochrome c oxidase polypeptide VIc-like [K02268]
ndufa5 (541328): NADH dehydrogenase [ubiquinone] 1 alpha subcomplex subunit 5 [K03949]
ndufa9a (541331): NADH dehydrogenase [ubiquinone] 1 alpha subcomplex subunit 9, mitochondrial [K03953]
ndufc2 (541390): NADH dehydrogenase [ubiquinone] 1 subunit C2 [K03968]
ppa1b (550531): inorganic pyrophosphatase [K01507; EC 3.6.1.1]
cox10 (553384): protoheme IX farnesyltransferase, mitochondrial [K02257; EC 2.5.1.141]
ndufs5 (553660): NADH dehydrogenase [ubiquinone] iron-sulfur protein 5 [K03938]
atp6v0a1b (553691): V-type proton ATPase 116 kDa subunit a isoform 1b [K02154]
atp5f1a (553755): ATP synthase subunit alpha, mitochondrial [K02132]
atp6v0e2 (553767): ATPase H+ transporting V0 subunit E2 [K02153]
cox5aa (554101): cytochrome c oxidase subunit Vaa [K02264]
cox7a2a (554103): cytochrome c oxidase subunit VIIa polypeptide 2a (liver) [K02270]
ndufa2 (554125): NADH dehydrogenase [ubiquinone] 1 alpha subcomplex subunit 2 [K03946]
atp5f1b (554135): ATP synthase subunit beta, mitochondrial [K02133; EC 7.1.2.2]
uqcrb (554154): cytochrome b-c1 complex subunit 7 [K00417]
ndufa12 (556538): NADH dehydrogenase [ubiquinone] 1 alpha subcomplex subunit 12 [K11352]
cox8a (557348): cytochrome c oxidase subunit VIIIA (ubiquitous) [K02273]
atp5mea (559659): ATP synthase, H+ transporting, mitochondrial F0 complex, subunit E-like [K02129]
atp6v0a2b (561117): V-type proton ATPase 116 kDa subunit a isoform 2b [K02154]
atp6v0a2a (561469): V-type proton ATPase 116 kDa subunit a 2 isoform X1 [K02154]
ndufb11 (562219): NADH dehydrogenase [ubiquinone] 1 beta subcomplex subunit 11, mitochondrial [K11351]
cox7b (563476): cytochrome c oxidase subunit VIIb [K02271]
cyc1 (564379): cytochrome c-1 [K00413]
uqcrh (566723): cytochrome b-c1 complex subunit 6, mitochondrial [K00416]
cox8b (569770): uncharacterized protein LOC569770 [K02273]
ndufb9 (573021): NADH dehydrogenase [ubiquinone] 1 beta subcomplex subunit 9 [K03965]
ndufab1a (573619): NADH dehydrogenase (ubiquinone) 1, alpha/beta subcomplex 1-like [K03955]
ndufs4 (573689): NADH dehydrogenase [ubiquinone] iron-sulfur protein 4, mitochondrial [K03937]
cox5b2 (751638): cytochrome c oxidase subunit Vb 2 [K02265]
cox7a1 (767664): cytochrome c oxidase subunit 7a [K02270]
atp5meb (767750): ATP synthase subunit e, mitochondrial [K02129]
ndufb5 (797063): NADH dehydrogenase [ubiquinone] 1 beta subcomplex subunit 5, mitochondrial [K03961]
atp5f1e (798291): ATP synthase subunit epsilon, mitochondrial [K02135]
atp5mc3b (81541): ATP synthase membrane subunit c locus 3b [K02128]

Compounds on the reference map, across all species
H2O; ATP; NAD+; NADH; Oxygen; ADP; Orthophosphate; Diphosphate; Succinate; FMN; H+; Fumarate; Ubiquinol; Ubiquinone; Cytochrome c; Triphosphate

Modules complete in this genome
NADH:ubiquinone oxidoreductase, mitochondria (M00142)
NADH dehydrogenase (ubiquinone) Fe-S protein/flavoprotein complex, mitochondria (M00143)
NADH dehydrogenase (ubiquinone) 1 alpha subcomplex (M00146)
Succinate dehydrogenase (ubiquinone) (M00148)
Cytochrome bc1 complex respiratory unit (M00151)
Cytochrome bc1 complex (M00152)
Cytochrome c oxidase (M00154)
F-type ATPase, eukaryotes (M00158)
V-type ATPase, eukaryotes (M00160)

References
Sazanov LA and Hinchliffe P. Structure of the hydrophilic domain of respiratory complex I from Thermus thermophilus. Science 311:1430-6 (2006) doi:10.1126/science.1123809
Hinchliffe P et al. Identification of a novel subunit of respiratory complex I from Thermus thermophilus. Biochemistry 45:4413-20 (2006) doi:10.1021/bi0600998
